# Nicotinate and nicotinamide metabolism - Francisella cf. novicida Fx1
KEGG pathway fcf00760
Organism: Francisella cf. novicida Fx1 (Prokaryotes > Bacteria > other Gammaproteobacteria > Francisella)
Derived from the reference map by orthology, which does not show that the pathway is active here.
Class: Metabolism > Metabolism of cofactors and vitamins

NAD biosynthesis, aspartate => quinolinate => NAD (module M00115, partly present):
(1) L-Aspartate => Iminoaspartate. L-Aspartate + Oxygen <=> Iminoaspartate + Hydrogen peroxide (R00481, EC 1.4.3.16). Catalysed by L-aspartate oxidase: FNFX1_0701.
(2) Iminoaspartate => Quinolinate. Quinolinate + 2 H2O + Orthophosphate <=> Iminoaspartate + Glycerone phosphate (R04292, EC 2.5.1.72). Catalysed by quinolinate synthase: FNFX1_0699.
(3) Quinolinate => Nicotinate D-ribonucleotide. Nicotinate D-ribonucleotide + Diphosphate + CO2 <=> Quinolinate + 5-Phospho-alpha-D-ribose 1-diphosphate (R03348, EC 2.4.2.19). Catalysed by nicotinate-nucleotide pyrophosphorylase (carboxylating): FNFX1_0700.
(4) Nicotinate D-ribonucleotide <=> Deamino-NAD+. ATP + Nicotinate D-ribonucleotide <=> Diphosphate + Deamino-NAD+ (R03005, EC 2.7.7.1). Catalysed by bifunctional NMN adenylyltransferase/nudix hydrolase: FNFX1_0466.
(5) Deamino-NAD+ => NAD+. ATP + Deamino-NAD+ + Ammonia <=> AMP + Diphosphate + NAD+ (R00189, EC 6.3.1.5). Catalysed by NAD+ synthase: FNFX1_1321.

Further reactions:
  Succinate semialdehyde => Succinate. Succinate semialdehyde + NAD+ + H2O <=> Succinate + NADH + H+ (R00713, EC 1.2.1.16). Catalysed by succinate-semialdehyde dehydrogenase / glutarate-semialdehyde dehydrogenase: FNFX1_0120.
  Succinate semialdehyde => Succinate. Succinate semialdehyde + NADP+ + H2O <=> Succinate + NADPH + H+ (R00714, EC 1.2.1.16, 1.2.1.79). Catalysed by succinate-semialdehyde dehydrogenase / glutarate-semialdehyde dehydrogenase: FNFX1_0120.
  Nicotinate D-ribonucleotide => Nicotinate D-ribonucleoside. Nicotinate D-ribonucleotide + H2O <=> Nicotinate D-ribonucleoside + Orthophosphate (R03346, EC 3.1.3.5). Catalysed by 5'-nucleotidase: FNFX1_0506.
  Nicotinate D-ribonucleoside <=> Nicotinate. Nicotinate D-ribonucleoside + Orthophosphate <=> Nicotinate + alpha-D-Ribose 1-phosphate + H+ (R02295, EC 2.4.2.1). Catalysed by purine-nucleoside phosphorylase: FNFX1_0676.
  Nicotinamide D-ribonucleotide <=> NAD+. ATP + Nicotinamide D-ribonucleotide <=> Diphosphate + NAD+ (R00137, EC 2.7.7.1). Catalysed by bifunctional NMN adenylyltransferase/nudix hydrolase: FNFX1_0466.
  NAD+ => NADP+. ATP + NAD+ <=> ADP + NADP+ (R00104, EC 2.7.1.23). Catalysed by NAD+ kinase: FNFX1_1436.
  NAD+ <=> NADP+. NADPH + NAD+ <=> NADP+ + NADH (R00112, EC 1.6.1.1). Catalysed by NAD(P) transhydrogenase: FNFX1_1038.
  Nicotinamide D-ribonucleotide <=> Nicotinamide. Nicotinamide D-ribonucleotide + Diphosphate <=> Nicotinamide + 5-Phospho-alpha-D-ribose 1-diphosphate (R01271, EC 2.4.2.12). Catalysed by nicotinamide phosphoribosyltransferase: FNFX1_1480.
  Nicotinamide D-ribonucleotide => Nicotinamide-beta-riboside. Nicotinamide D-ribonucleotide + H2O <=> Nicotinamide-beta-riboside + Orthophosphate (R02323, EC 3.1.3.5). Catalysed by 5'-nucleotidase: FNFX1_0506.
  Nicotinamide-beta-riboside <=> Nicotinamide. Nicotinamide-beta-riboside + Orthophosphate <=> Nicotinamide + alpha-D-Ribose 1-phosphate (R02294, EC 2.4.2.1). Catalysed by purine-nucleoside phosphorylase: FNFX1_0676.
